Galactose metabolism in unclassified Holdemanella (metagenomic species pangenome msp_1240)
Subsystem of Gut microbiome atlas model msp_1240, a genome-scale metabolic model of unclassified Holdemanella (metagenomic species pangenome msp_1240). It holds 12 reactions.
The model file names no subsystems; reactions are grouped by the subsystem or pathway that their identifiers have in BiGG, VMH, KEGG or MetaCyc, so a group may be only a fragment of its pathway.

1. UDPglucose 4-epimerase (rxn00214), EC 5.1.3.2
   UDP-glucose ⇌ UDP-galactose  (cytosol)

2. UDP-D-galactopyranose furanomutase (rxn00358), EC 5.4.99.9
   UDP-galactose ⇌ UDP-D-galacto-1,4-furanose  (cytosol)

3. UDPglucose:alpha-D-galactose-1-phosphate uridylyltransferase (rxn00701), EC 2.7.7.12
   UDP-glucose + D-Galactose 1-phosphate ⇌ UDP-galactose + Glucose-1-phosphate  (cytosol)

4. alpha-D-Glucoside glucohydrolase (rxn00575), EC 3.2.1.20, 3.2.1.26, 3.2.1.48
   H2O + Sucrose → D-Glucose + D-Fructose  (cytosol)

5. D-Galactose 6-phosphate ketol-isomerase (rxn02318), EC 5.3.1.26
   6-Phospho-D-galactose ⇌ D-Tagatose 6-phosphate  (cytosol)

6. ATP:D-tagatose-6-phosphate 1-phosphotransferase (rxn02314), EC 2.7.1.11, 2.7.1.144, 2.7.1.145, 2.7.1.56
   ATP + D-Tagatose 6-phosphate → ADP + D-Tagatose 1,6-biphosphate  (cytosol)

7. D-Tagatose 1,6-bisphosphate triosephosphate lyase (rxn00787), EC 4.1.2.40
   D-Tagatose 1,6-biphosphate ⇌ Glycerone-phosphate + Glyceraldehyde3-phosphate  (cytosol)

8. ITP:D-Tagatose 6-phosphate 1-phosphotransferase (rxn02317), EC 2.7.1.11
   ITP + D-Tagatose 6-phosphate ⇌ IDP + D-Tagatose 1,6-biphosphate  (cytosol)

9. CTP:D-Tagatose 6-phosphate 1-phosphotransferase (rxn02315), EC 2.7.1.11
   CTP + D-Tagatose 6-phosphate → CDP + D-Tagatose 1,6-biphosphate  (cytosol)

10. UTP:D-Tagatose 6-phosphate 1-phosphotransferase (rxn02316), EC 2.7.1.11
   UTP + D-Tagatose 6-phosphate → UDP + D-Tagatose 1,6-biphosphate  (cytosol)

11. Protein-N(pai)-phosphohistidine:N-Acetyl-D-galactosamine (rxn11878), EC 2.7.1.69
   H+ + N-Acetyl-D-chondrosamine + Protein N-pros-phosphohistidine → N-Acetyl-D-galactosamine 6-phosphate + Protein histidine  (cytosol)

12. Protein-N(pai)-phosphohistidine:D-Galactosamine (rxn11879), EC 2.7.1.69
   H+ + D-Chondrosamine + Protein N-pros-phosphohistidine → D-Galactosamine 6-phosphate + Protein histidine  (cytosol)